# Lipid metabolism > fatty acid biosynthesis > endoplasmic reticulum-localized fatty acid elongase (FAE) system > very long chain fatty acid elongation

Organism: Oryza sativa ssp. japonica
Source: MapMan bin assignment (PLAZA 5.0)

Lipid metabolism > fatty acid biosynthesis > endoplasmic reticulum-localized fatty acid elongase (FAE) system > very long chain fatty acid elongation > catalytic protein (CER2) (1):
- LOC4336955 (protein ECERIFERUM 26-like)

Identifier: 5.1.6.2
Parent bin: Lipid metabolism > fatty acid biosynthesis > endoplasmic reticulum-localized fatty acid elongase (FAE) system
Child terms with annotated genes: Lipid metabolism > fatty acid biosynthesis > endoplasmic reticulum-localized fatty acid elongase (FAE) system > very long chain fatty acid elongation > catalytic protein (CER2) (1)
